# Protein modification > phosphorylation > STE protein kinase superfamily > protein kinase (MAP3K-MEKK)

Organism: Medicago truncatula
Source: MapMan bin assignment (PLAZA 5.0)

Genes assigned to this bin (25):
Medtr0154s0020, Medtr0154s0040, Medtr0189s0010, Medtr1g100250, Medtr1g105290, Medtr2g023890, Medtr2g088020, Medtr3g073250, Medtr3g096230, Medtr3g101210, Medtr4g049730, Medtr4g074875, Medtr4g075410, Medtr4g094415, Medtr5g017110, Medtr5g017140, Medtr5g017890, Medtr5g059880, Medtr5g059910, Medtr5g059940, Medtr5g060350, Medtr5g071560, Medtr7g113490, Medtr8g093730, Medtr8g098425

Identifier: 18.4.2.2
Parent bin: Protein modification > phosphorylation > STE protein kinase superfamily
